# Photosynthesis > photophosphorylation > Cytb6/f to PS-I electron carriers > cytochrome hemoprotein (Cytc6a)

Organism: Trochodendron aralioides
Source: MapMan bin assignment (PLAZA 5.0)

Genes assigned to this bin (1):
- TAR371G1071

Identifier: 1.1.3.2
Parent bin: Photosynthesis > photophosphorylation > Cytb6/f to PS-I electron carriers
